Pathway: Fructose and mannose metabolism - Campylobacter rectus
KEGG pathway crx00051
Organism: Campylobacter rectus (Prokaryotes > Bacteria > Campylobacterota > Campylobacter)
The steps and any description are KEGG's general ones. This genome's genes are matched to them by orthology.
Class: Metabolism > Carbohydrate metabolism

GDP-6-deoxy-Tal biosynthesis, GDP-Man => GDP-6-deoxy-Tal (module M01019, complete in this genome)
1) GDP-mannose => GDP-4-dehydro-6-deoxy-D-mannose. GDP-mannose <=> GDP-4-dehydro-6-deoxy-D-mannose + H2O (R00888, EC 4.2.1.47). Catalysed by GDPmannose 4,6-dehydratase: CRECT_0859.
2) GDP-4-dehydro-6-deoxy-D-mannose => GDP-6-deoxy-D-talose. GDP-6-deoxy-D-talose + NAD+ <=> GDP-4-dehydro-6-deoxy-D-mannose + NADH + H+ (R03396, EC 1.1.1.135). Catalysed by GDP-6-deoxy-D-talose 4-dehydrogenase: CRECT_0860. Alternatively: GDP-6-deoxy-D-talose + NADP+ <=> GDP-4-dehydro-6-deoxy-D-mannose + NADPH + H+ (R03398, EC 1.1.1.135). Catalysed by GDP-6-deoxy-D-talose 4-dehydrogenase: CRECT_0860.

GDP-Man biosynthesis, Man => GDP-Man (module M01015, partly present)
1) D-Mannose => D-Mannose 6-phosphate. Reaction R01326. No gene is listed for this step.
2) D-Mannose 6-phosphate <=> D-Mannose 1-phosphate (R01818, EC 5.4.2.8). Catalysed by phosphomannomutase / phosphoglucomutase: CRECT_0851.
3) D-Mannose 1-phosphate => GDP-mannose. GTP + D-Mannose 1-phosphate <=> Diphosphate + GDP-mannose (R00885, EC 2.7.7.13). Catalysed by mannose-1-phosphate guanylyltransferase: CRECT_0852.

Further reactions
- D-Fructose 1,6-bisphosphate => D-Fructose 6-phosphate. D-Fructose 1,6-bisphosphate + H2O <=> D-Fructose 6-phosphate + Orthophosphate (R00762, EC 3.1.3.11). Catalysed by fructose-1,6-bisphosphatase I: fbp (CRECT_1570).
- D-Fructose 1,6-bisphosphate <=> D-Glyceraldehyde 3-phosphate. D-Fructose 1,6-bisphosphate <=> Glycerone phosphate + D-Glyceraldehyde 3-phosphate (R01068, EC 4.1.2.13). Catalysed by fructose-bisphosphate aldolase, class II: fbaA (CRECT_0938).
- D-Glyceraldehyde 3-phosphate <=> Glycerone phosphate (R01015, EC 5.3.1.1). Catalysed by triosephosphate isomerase (TIM): tpiA (CRECT_1756).
- D-Fructose 1-phosphate <=> Glycerone phosphate + D-Glyceraldehyde (R02568, EC 4.1.2.13). Catalysed by fructose-bisphosphate aldolase, class II: fbaA.
- L-Fuculose 1-phosphate => (S)-Lactaldehyde + Glycerone phosphate. L-Fuculose 1-phosphate <=> Glycerone phosphate + (S)-Lactaldehyde (R02262, EC 4.1.2.17). Catalysed by L-fuculose-phosphate aldolase: CRECT_0990.
- D-Allose 6-phosphate <=> D-Allulose 6-phosphate (R09030, EC 5.3.1.6). Catalysed by ribose 5-phosphate isomerase B: rpiB (CRECT_1550).

Modules complete in this genome
- GDP-6-deoxy-Tal biosynthesis, GDP-Man => GDP-6-deoxy-Tal (M01019)
